Toluene degradation - Terrihabitans soli
KEGG pathway tso00623
Organism: Terrihabitans soli (Prokaryotes > Bacteria > Alphaproteobacteria > Terrihabitans)
The steps and any description are KEGG's general ones. This genome's genes are matched to them by orthology.
Class: Metabolism > Xenobiotics biodegradation and metabolism

Reactions
  3-Chloro-2-methyldienelactone => 3-Chloro-2-methylmaleylacetate. 3-Chloro-2-methyldienelactone + H2O <=> 3-Chloro-2-methylmaleylacetate (R09220, EC 3.1.1.45). Catalysed by carboxymethylenebutenolidase: IZ6_24300.
  2-Chloro-5-methyl-cis-dienelactone => 2-Chloro-5-methylmaleylacetate. 2-Chloro-5-methyl-cis-dienelactone + H2O <=> 2-Chloro-5-methylmaleylacetate (R09222, EC 3.1.1.45). Catalysed by carboxymethylenebutenolidase: IZ6_24300.
